Organism: Citrus clementina
Source: MapMan bin assignment (PLAZA 5.0)

Genes assigned to this bin (6):
- LOC18052324 (nuclear transcription factor Y subunit A-1)
- LOC18031370 (nuclear transcription factor Y subunit A-1)
- LOC18038066 (nuclear transcription factor Y subunit A-10)
- LOC18051681 (nuclear transcription factor Y subunit A-7)
- LOC18036099 (nuclear transcription factor Y subunit A-3)
- LOC18043786 (nuclear transcription factor Y subunit A-4)

MapMan bin: RNA biosynthesis > transcriptional regulation > NF-Y transcription factor complex > component NF-YA
Identifier: 15.5.49.1
Parent bin: RNA biosynthesis > transcriptional regulation > NF-Y transcription factor complex
